Pathway: Aminoacyl-tRNA biosynthesis - Thalassolituus oleivorans MIL-1
KEGG pathway tol00970
Organism: Thalassolituus oleivorans MIL-1 (Prokaryotes > Bacteria > other Gammaproteobacteria > Thalassolituus)
Genes are placed on KEGG's reference pathway by orthology. The organism may not use every step.
Class: Genetic Information Processing > Translation

Reactions
  L-Tyrosine => L-Tyrosyl-tRNA(Tyr). ATP + L-Tyrosine + tRNA(Tyr) <=> AMP + Diphosphate + L-Tyrosyl-tRNA(Tyr) (R02918, EC 6.1.1.1). Catalysed by tyrosyl-tRNA synthetase: TOL_0318.
  L-Alanine => L-Alanyl-tRNA. ATP + L-Alanine + tRNA(Ala) <=> AMP + Diphosphate + L-Alanyl-tRNA (R03038, EC 6.1.1.7). Catalysed by alanyl-tRNA synthetase: TOL_0446.
  L-Arginine => L-Arginyl-tRNA(Arg). ATP + L-Arginine + tRNA(Arg) <=> AMP + Diphosphate + L-Arginyl-tRNA(Arg) (R03646, EC 6.1.1.19). Catalysed by arginyl-tRNA synthetase: TOL_0336.
  L-Asparaginyl-tRNA(Asn) => L-Aspartyl-tRNA(Asn). L-Asparaginyl-tRNA(Asn) + L-Glutamate + Orthophosphate + ADP <=> L-Aspartyl-tRNA(Asn) + L-Glutamine + ATP + H2O (R04212, EC 6.3.5.6). Catalysed by aspartyl-tRNA(Asn)/glutamyl-tRNA(Gln) amidotransferase subunit A: TOL_3115; aspartyl-tRNA(Asn)/glutamyl-tRNA(Gln) amidotransferase subunit B: TOL_3116; aspartyl-tRNA(Asn)/glutamyl-tRNA(Gln) amidotransferase subunit C: TOL_3114.
  L-Cysteine => L-Cysteinyl-tRNA(Cys). ATP + L-Cysteine + tRNA(Cys) <=> AMP + Diphosphate + L-Cysteinyl-tRNA(Cys) (R03650, EC 6.1.1.16). Catalysed by cysteinyl-tRNA synthetase: TOL_1870.
  L-Glutamine => Glutaminyl-tRNA. ATP + L-Glutamine + tRNA(Gln) <=> AMP + Diphosphate + Glutaminyl-tRNA (R03652, EC 6.1.1.18). Catalysed by glutaminyl-tRNA synthetase: TOL_1871.
  Glutaminyl-tRNA => L-Glutamyl-tRNA(Gln). Glutaminyl-tRNA + L-Glutamate + Orthophosphate + ADP <=> L-Glutamyl-tRNA(Gln) + L-Glutamine + ATP + H2O (R03905, EC 6.3.5.7). Catalysed by aspartyl-tRNA(Asn)/glutamyl-tRNA(Gln) amidotransferase subunit A: TOL_3115; aspartyl-tRNA(Asn)/glutamyl-tRNA(Gln) amidotransferase subunit B: TOL_3116; aspartyl-tRNA(Asn)/glutamyl-tRNA(Gln) amidotransferase subunit C: TOL_3114.
  Glycine => Glycyl-tRNA(Gly). ATP + Glycine + tRNA(Gly) <=> AMP + Diphosphate + Glycyl-tRNA(Gly) (R03654, EC 6.1.1.14). Catalysed by glycyl-tRNA synthetase alpha chain: TOL_0020; glycyl-tRNA synthetase beta chain: TOL_0019.
  L-Histidine => L-Histidyl-tRNA(His). ATP + L-Histidine + tRNA(His) <=> AMP + Diphosphate + L-Histidyl-tRNA(His) (R03655, EC 6.1.1.21). Catalysed by histidyl-tRNA synthetase: TOL_0952.
  L-Isoleucine => L-Isoleucyl-tRNA(Ile). ATP + L-Isoleucine + tRNA(Ile) <=> AMP + Diphosphate + L-Isoleucyl-tRNA(Ile) (R03656, EC 6.1.1.5). Catalysed by isoleucyl-tRNA synthetase: TOL_2879.
  L-Leucine => L-Leucyl-tRNA. ATP + L-Leucine + tRNA(Leu) <=> AMP + Diphosphate + L-Leucyl-tRNA (R03657, EC 6.1.1.4). Catalysed by leucyl-tRNA synthetase: TOL_0681.
  L-Lysine => L-Lysyl-tRNA. ATP + L-Lysine + tRNA(Lys) <=> AMP + Diphosphate + L-Lysyl-tRNA (R03658, EC 6.1.1.6). Catalysed by lysyl-tRNA synthetase, class II: TOL_2525.
  L-Methionine => L-Methionyl-tRNA. ATP + L-Methionine + tRNA(Met) <=> AMP + Diphosphate + L-Methionyl-tRNA (R03659, EC 6.1.1.10). Catalysed by methionyl-tRNA synthetase: TOL_0971.
  L-Methionyl-tRNA + 10-Formyltetrahydrofolate <=> Tetrahydrofolate + N-Formylmethionyl-tRNA (R03940, EC 2.1.2.9). Catalysed by methionyl-tRNA formyltransferase: TOL_0121.
  L-Phenylalanine => L-Phenylalanyl-tRNA(Phe). ATP + L-Phenylalanine + tRNA(Phe) <=> AMP + Diphosphate + L-Phenylalanyl-tRNA(Phe) (R03660, EC 6.1.1.20). Catalysed by phenylalanyl-tRNA synthetase alpha chain: TOL_2185; phenylalanyl-tRNA synthetase beta chain: TOL_2184.
  L-Proline => L-Prolyl-tRNA(Pro). ATP + L-Proline + tRNA(Pro) <=> AMP + Diphosphate + L-Prolyl-tRNA(Pro) (R03661, EC 6.1.1.15). Catalysed by prolyl-tRNA synthetase: TOL_1434.
  L-Serine => L-Seryl-tRNA(Ser). ATP + L-Serine + tRNA(Ser) <=> AMP + Diphosphate + L-Seryl-tRNA(Ser) (R03662, EC 6.1.1.11). Catalysed by seryl-tRNA synthetase: TOL_1787.
  L-Threonine => L-Threonyl-tRNA(Thr). ATP + L-Threonine + tRNA(Thr) <=> AMP + Diphosphate + L-Threonyl-tRNA(Thr) (R03663, EC 6.1.1.3). Catalysed by threonyl-tRNA synthetase: TOL_2189.
  L-Tryptophan => L-Tryptophanyl-tRNA(Trp). ATP + L-Tryptophan + tRNA(Trp) <=> AMP + Diphosphate + L-Tryptophanyl-tRNA(Trp) (R03664, EC 6.1.1.2). Catalysed by tryptophanyl-tRNA synthetase: TOL_2300, TOL_2301.
  L-Valine => L-Valyl-tRNA(Val). ATP + L-Valine + tRNA(Val) <=> AMP + Diphosphate + L-Valyl-tRNA(Val) (R03665, EC 6.1.1.9). Catalysed by valyl-tRNA synthetase: TOL_1343.
  L-Aspartate => L-Aspartyl-tRNA(Asp). tRNA(Asp) + L-Aspartate + ATP <=> L-Aspartyl-tRNA(Asp) + Diphosphate + AMP (R05577, EC 6.1.1.12). Catalysed by aspartyl-tRNA synthetase: TOL_1972.
  L-Glutamate => L-Glutamyl-tRNA(Glu). tRNA(Glu) + L-Glutamate + ATP <=> L-Glutamyl-tRNA(Glu) + Diphosphate + AMP (R05578, EC 6.1.1.17). Catalysed by glutamyl-tRNA synthetase: TOL_1907.
  L-Serine => L-Seryl-tRNA(Sec). ATP + L-Serine + tRNA(Sec) <=> AMP + Diphosphate + L-Seryl-tRNA(Sec) (R08218, EC 6.1.1.11). Catalysed by seryl-tRNA synthetase: TOL_1787.

Other genes on the map
  tRNA_Ala(TGC) (TOL_0321): tRNA-Ala [K14218]
  tRNA_Ala(GGC) (TOL_1906): tRNA-Ala [K14218]
  tRNA_Arg(ACG)1 (TOL_0450): tRNA-Arg [K14219]
  tRNA_Arg(ACG)2 (TOL_0451): tRNA-Arg [K14219]
  tRNA_Arg(TCT) (TOL_1856): tRNA-Arg [K14219]
  tRNA_Arg(CCT) (TOL_2601): tRNA-Arg [K14219]
  tRNA_Arg(CCG) (TOL_3494): tRNA-Arg [K14219]
  tRNA_Asn(GTT)1 (TOL_2118): tRNA-Asn [K14220]
  tRNA_Asn(GTT)2 (TOL_2265): tRNA-Asn [K14220]
  tRNA_Asp(GTC)1 (TOL_1146): tRNA-Asp [K14221]
  tRNA_Asp(GTC)2 (TOL_1148): tRNA-Asp [K14221]
  tRNA_Asp(GTC)3 (TOL_1150): tRNA-Asp [K14221]
  tRNA_Asp(GTC)4 (TOL_1849): tRNA-Asp [K14221]
  tRNA_Cys(GCA) (TOL_1772): tRNA-Cys [K14222]
  tRNA_Gln(TTG) (TOL_0830): tRNA-Gln [K14223]
  tRNA_Glu(TTC)1 (TOL_1905): tRNA-Glu [K14224]
  tRNA_Glu(TTC)2 (TOL_1944): tRNA-Glu [K14224]
  tRNA_Glu(TTC)3 (TOL_1946): tRNA-Glu [K14224]
  tRNA_Gly(GCC)1 (TOL_1773): tRNA-Gly [K14225]
  tRNA_Gly(GCC)2 (TOL_1943): tRNA-Gly [K14225]
  tRNA_Gly(GCC)3 (TOL_1945): tRNA-Gly [K14225]
  tRNA_Gly(TCC) (TOL_3469): tRNA-Gly [K14225]
  tRNA_His(GTG) (TOL_1855): tRNA-His [K14226]
  tRNA_Ile(GAT) (TOL_0320): tRNA-Ile [K14227]
  tRNA_Leu(CAG) (TOL_1308): tRNA-Leu [K14228]
  tRNA_Leu(CAA) (TOL_1309): tRNA-Leu [K14228]
  tRNA_Leu(TAA) (TOL_1771): tRNA-Leu [K14228]
  tRNA_Leu(GAG) (TOL_2719): tRNA-Leu [K14228]
  tRNA_Leu(TAG) (TOL_3627): tRNA-Leu [K14228]
  tRNA_Lys(TTT)1 (TOL_2135): tRNA-Lys [K14229]
  tRNA_Lys(TTT)2 (TOL_2136): tRNA-Lys [K14229]
  tRNA_Ile(CAT) (TOL_0578): tRNA-Ile [K14230]
  tRNA_iMet(CAT)1 (TOL_1020): tRNA-Met [K14230]
  tRNA_iMet(CAT)2 (TOL_1021): tRNA-Met [K14230]
  tRNA_Met(CAT) (TOL_1292): tRNA-Met [K14230]
  tRNA_Phe(GAA) (TOL_0349): tRNA-Phe [K14231]
  tRNA_Pro(TGG)1 (TOL_1857): tRNA-Pro [K14232]
  tRNA_Pro(TGG)2 (TOL_2119): tRNA-Pro [K14232]
  tRNA_Pro(GGG) (TOL_2181): tRNA-Pro [K14232]
  tRNA_Ser(GCT) (TOL_0449): tRNA-Ser [K14233]
  tRNA_Ser(TGA) (TOL_1779): tRNA-Ser [K14233]
  tRNA_Ser(GGA) (TOL_1935): tRNA-Ser [K14233]
  tRNA_Thr(TGT) (TOL_0152): tRNA-Thr [K14234]
  tRNA_Thr(GGT) (TOL_3468): tRNA-Thr [K14234]
  tRNA_Trp(CCA) (TOL_3464): tRNA-Trp [K14235]
  tRNA_Tyr(GTA) (TOL_3470): tRNA-Tyr [K14236]
  tRNA_Val(TAC)1 (TOL_1147): tRNA-Val [K14237]
  tRNA_Val(TAC)2 (TOL_1149): tRNA-Val [K14237]
  tRNA_Val(TAC)3 (TOL_1151): tRNA-Val [K14237]
  tRNA_Val(GAC) (TOL_2251): tRNA-Val [K14237]
